One subsystem of Gut microbiome atlas model msp_0705, a genome-scale metabolic model of unclassified Lachnoclostridium (metagenomic species pangenome msp_0705): 6 reactions.
The model file names no subsystems; reactions are grouped by the subsystem or pathway that their identifiers have in BiGG, VMH, KEGG or MetaCyc, so a group may be only a fragment of its pathway.

reaction | equation | compartment | EC | gene rule | PMID
Selenomethionine methanethiol-lyase (deaminating) | H2O + Selenomethionine <=> NH3 + 2-Oxobutyrate + Methaneselenol | cytosol | 4.4.1.11 | - | -
O-Succinyl-L-homoserine succinate-lyase (adding cysteine) | Selenocysteine + O-Succinylhomoserine <=> Succinate + H+ + Selenocystathionine | cytosol | 2.5.1.48 | - | -
Selenocystathionine L-homocysteine-lyase (deaminating) | H2O + Selenocystathionine => NH3 + Pyruvate + Selenohomocysteine | cytosol | 4.4.1.8 | - | -
O-Phosphorylhomoserine succinate-lyase (adding cysteine) | Selenocysteine + O-Phosphorylhomoserine <=> Phosphate + H+ + Selenocystathionine | cytosol | 2.5.1.48 | - | -
Hydrogen selenide:NADP+ oxidoreductase | 3 NADPH + 3 H+ + Selenite => 3 H2O + 3 NADP + Selenide | cytosol | 1.8.1.- | - | -
ATP:selenide, water phosphotransferase | H2O + ATP + Selenide <=> Phosphate + AMP + 2 H+ + Selenophosphate | cytosol | 2.7.9.3 | - | -

Subsystem: Selenocompound metabolism